Biosynthesis of various plant secondary metabolites - Naasia aerilata
KEGG pathway naei00999
Organism: Naasia aerilata (Prokaryotes > Bacteria > Actinomycetota > Naasia)
The steps and any description are KEGG's general ones. This genome's genes are matched to them by orthology.
Only part of this genome's gene assignments is listed here.
Class: Metabolism > Biosynthesis of other secondary metabolites

Reactions:
* L-Methionine => S-Adenosyl-L-methionine. Orthophosphate + Diphosphate + S-Adenosyl-L-methionine <=> ATP + L-Methionine + H2O (R00177, EC 2.5.1.6). Catalysed by S-adenosylmethionine synthetase: metK (GCM126_28910).
* cis-beta-D-Glucosyl-2-hydroxycinnamate => cis-2-Hydroxycinnamate. cis-beta-D-Glucosyl-2-hydroxycinnamate + H2O <=> cis-2-Hydroxycinnamate + D-Glucose (R04998, EC 3.2.1.21). Catalysed by beta-glucosidase: bglB (GCM126_13680), GCM126_16310.
